Phosphatidylethanolamine biosynthesis in Puccinia graminis f. sp. tritici

Class: Phospholipid metabolism. Proteins placed by automatic annotation (unreviewed entries).

Sub-pathway: phosphatidylethanolamine from CDP-diacylglycerol
Step 2 of 2: phosphatidylserine decarboxylase (EC 4.1.1.65). Genes: PSD1_1 (PGT21_022484, A0A5B0M7S3), PSD1_2 (PGT21_024578, A0A5B0MPQ7)
  a 1,2-diacyl-sn-glycero-3-phospho-L-serine + H(+) = a 1,2-diacyl-sn-glycero-3-phosphoethanolamine + CO2 [RHEA:20828]

Not placed at a step:
Other members. Genes: PGT21_003160 (A0A5B0M1M0), PGT21_002574 (A0A5B0NBC9), PGT21_027782 (A0A5B0PYZ0), PGT21_029757 (A0A5B0QNZ1)
